MapMan bin: Protein translocation > mitochondrion > outer mitochondrion membrane TOM translocation system > component Tom5
Species: Durio zibethinus
Database: MapMan bin assignment (PLAZA 5.0)
Identifier: 23.2.1.1
Parent bin: Protein translocation > mitochondrion > outer mitochondrion membrane TOM translocation system

Genes assigned to this bin (2):
- Duzib205G1703
- Duzib084G0160
